One subsystem of EMBL GEMs Rhodococcus tukisamuensis NBRC 100609, a genome-scale metabolic model of Rhodococcus tukisamuensis NBRC 100609: 6 reactions and 4 genes.
The model file names no subsystems; reactions are grouped by the subsystem or pathway that their identifiers have in BiGG, VMH, KEGG or MetaCyc, so a group may be only a fragment of its pathway.

1. FMNH2 dependent monooxygenase
   Reduced FMN + O2 + Taurine → Aminoacetaldehyde + FMN + H+ + H2O + Sulfite  (cytosol)
   Genes: WP_072844579.1

2. Aminoacetaldehyde oxidation
   Aminoacetaldehyde + H2O + NAD+ → Glycine + 2 H+ + NADH  (cytosol)
   Genes: WP_072842765.1

3. Thiosulfate Reductase, EC 2.8.1.3
   2 Reduced glutathione + Thiosulfate ⇌ Oxidized glutathione + Hydrogen sulfide + Sulfite  (cytosol)

4. MSHAMID
   H2O + Bimane conjugated mycothiol (mtb) → 1D-myo-inositol 2-deoxy-D-glucopyranoside + Acetyl-cystine-bimane  (cytosol)
   Genes: WP_072846723.1

5. Mycothiol synthase
   Acetyl-CoA + Cys-1D-myo-inositol 2-deoxy-D-glucopyranoside → CoA + Mycothiol (reduced)  (cytosol)
   Genes: WP_072843024.1

6. Metanesulfonate reductase  NADPH2, EC 1.8.2.2
   3 H2O + 3 NADP+ + Methanethiol ⇌ 4 H+ + Methanesulfonate + 3 NADPH  (cytosol)

Subsystem: Sulfur metabolism